EMBL GEMs Teredinibacter turnerae T7901: Inorganic Ion Transport and Metabolism
Organism: Teredinibacter turnerae T7901
28 reactions and 22 genes.
The model file names no subsystems; reactions are grouped by the subsystem or pathway that their identifiers have in BiGG, VMH, KEGG or MetaCyc, so a group may be only a fragment of its pathway.

- Arsenate + 2 Reduced glutathione => Arsenite + Oxidized glutathione + H2O in the cytosol. Arsenate reductase (EC 1.20.4.1), encoded by WP_015818305.1.
- Calcium [cytosol] + Sodium [periplasm] <=> Sodium [cytosol] + Calcium [periplasm]. Calcium / sodium antiporter (1:1), encoded by WP_015817850.1.
- H+ [cytosol] + 2 Chloride [periplasm] => 2 Chloride [cytosol] + H+ [periplasm]. Chloride transport out via proton antiport (2:1) (periplasm), no gene assigned.
- Co2+ [cytosol] + H+ [periplasm] => H+ [cytosol] + Co2+ [periplasm]. Cobalt (Co+2) transport out via proton antiport (periplasm), encoded by WP_015820230.1.
- Enterochelin + 3 H2O => 3 2,3-dihydroxybenzoylserine + 3 H+ in the cytosol. Enterochelin Esterase (EC 3.1.1), encoded by WP_015816819.1.
- Reduced FMN + Isethionic acid + O2 => FMN + Glycolaldehyde + H+ + H2O + Sulfite in the cytosol. FMNH2-dependent monooxygenase (EC 1.14.14.5), no gene assigned.
- ATP [cytosol] + H2O [cytosol] + Fe2+ [periplasm] => ADP [cytosol] + Fe2+ [cytosol] + H+ [cytosol] + Phosphate [cytosol]. Iron (II) transport via ABC system (periplasm), encoded by WP_015818208.1 or WP_019601292.1.
- ATP [cytosol] + H2O [cytosol] + Fe-enterobactin [periplasm] => ADP [cytosol] + Fe-enterobactin [cytosol] + H+ [cytosol] + Phosphate [cytosol]. Fe-enterobactin transport via ABC system (periplasm) (EC 3.6.3.34), no gene assigned.
- Fe-enterobactin + 3 H2O => 3 2,3-dihydroxybenzoylserine + Fe3+ + 3 H+ in the cytosol. Enterochelin Esterase (Fe containing), encoded by WP_015816819.1.
- Enterochelin [periplasm] + H+ [periplasm] => H+ [cytosol] + Enterochelin [extracellular space]. Enterochelin transport (secretion periplasm), encoded by WP_015817016.1.
- ATP [cytosol] + H2O [cytosol] + Magnesium [periplasm] => ADP [cytosol] + H+ [cytosol] + Magnesium [cytosol] + Phosphate [cytosol]. Magnesium (Mg+2) ABC transporter (ubtake, periplasm) (EC 3.6.3.2), encoded by mgtE [WP_015818830_1].
- Mn2+ [cytosol] + H+ [periplasm] => H+ [cytosol] + Mn2+ [periplasm]. Manganese (Mn+2) transport out via proton antiport (periplasm), encoded by WP_015820230.1.
- ATP [cytosol] + H2O [cytosol] + Molybdate [periplasm] => ADP [cytosol] + H+ [cytosol] + Molybdate [cytosol] + Phosphate [cytosol]. Molybdate transport via ABC system (periplasm) (EC 3.6.3.29), encoded by WP_015816855.1 and WP_015817327.1 and WP_015818035.1.
- 2 Sodium [cytosol] + 3 H+ [periplasm] => 3 H+ [cytosol] + 2 Sodium [periplasm]. Sodium proton antiporter (H:NA is 1.5) (periplasm), encoded by WP_015818304.1.
- Sodium [cytosol] + 2 H+ [periplasm] => 2 H+ [cytosol] + Sodium [periplasm]. Sodium proton antiporter (H:NA is 2) (periplasm), encoded by WP_015820206.1.
- Sodium [cytosol] + H+ [periplasm] => H+ [cytosol] + Sodium [periplasm]. Sodium transport out via proton antiport (cytoplasm to periplasm), encoded by WP_015819019.1.
- Ammonium [periplasm] <=> Ammonium [cytosol]. Ammonia reversible transport (periplasm), encoded by WP_015817516.1 (can also be spontaneous).
- Nickel [cytosol] + H+ [periplasm] => H+ [cytosol] + Nickel [periplasm]. Nickle (Ni+2) transport out via proton antiport (periplasm), encoded by WP_015820230.1.
- ATP [cytosol] + H2O [cytosol] + Salmochelin-S4-Fe-III [periplasm] => ADP [cytosol] + H+ [cytosol] + Phosphate [cytosol] + Salmochelin-S4-Fe-III [cytosol]. Salmochelin S4 Fe III transport via ABC system periplasm, no gene assigned.
- Reduced FMN + 2 Salmochelin-S4-Fe-III => 2 Fe2+ + FMN + 2 H+ + 2 Salmochelin-S4 in the cytosol. Salmochelin S4 Fe III reduction Fe III unloading, no gene assigned.
- H+ [periplasm] + Salmochelin-S4 [periplasm] => H+ [cytosol] + Salmochelin-S4 [extracellular space]. Salmochelin S4 transport secretion periplasm, no gene assigned.
- ATP [cytosol] + H2O [cytosol] + Sulfate [periplasm] => ADP [cytosol] + H+ [cytosol] + Phosphate [cytosol] + Sulfate [cytosol]. Sulfate transport via ABC system (periplasm) (EC 3.6.3.25), encoded by WP_015816855.1 and WP_015817327.1 and WP_015818035.1.
- Cadmium [cytosol] + H+ [periplasm] => H+ [cytosol] + Cadmium [periplasm]. Cadmium (Cd+2) transport out via proton antiport (periplasm), encoded by WP_015820230.1.
- Cadmium [periplasm] => Cadmium [cytosol]. Cadmium (+2) transport in via permease (no H+), no gene assigned.
- H+ [periplasm] + Potassium [periplasm] => H+ [cytosol] + Potassium [cytosol]. Potassium transport in via proton symport (periplasm), encoded by WP_015817347.1 or (WP_015817347.1 and WP_015818050.1).
- Potassium [cytosol] + H+ [periplasm] => H+ [cytosol] + Potassium [periplasm]. Potassium transport out via proton antiport (periplasm), encoded by WP_015817252.1 or WP_015819176.1.
- Zinc [cytosol] + H+ [periplasm] => H+ [cytosol] + Zinc [periplasm]. Zinc (Zn+2) transport out via proton antiport (periplasm), encoded by WP_015820230.1.
- ATP [cytosol] + H2O [cytosol] + Zinc [periplasm] => ADP [cytosol] + H+ [cytosol] + Phosphate [cytosol] + Zinc [cytosol]. Zinc (Zn+2) transport via ABC system (periplasm) (EC 3.6.3.5), encoded by WP_015818376.1 and WP_015818493.1 and WP_015820523.1.